Pathway: Streptomycin biosynthesis - Ferroglobus placidus
KEGG pathway fpl00521
Organism: Ferroglobus placidus (Prokaryotes > Archaea > Methanobacteriota > Ferroglobus)
The steps and any description are KEGG's general ones. This genome's genes are matched to them by orthology.
Class: Metabolism > Biosynthesis of other secondary metabolites

[dTDP-L-Rha biosynthesis, Glc-1P => dTDP-L-Rha (module M00793, partly present)]
Step 1: D-Glucose 1-phosphate => dTDP-glucose. dTTP + D-Glucose 1-phosphate <=> Diphosphate + dTDP-glucose (R02328, EC 2.7.7.24). Catalysed by glucose-1-phosphate thymidylyltransferase: Ferp_1764, Ferp_2374, Ferp_2391; UDP-N-acetylglucosamine diphosphorylase / glucose-1-phosphate thymidylyltransferase / UDP-N-acetylgalactosamine diphosphorylase / glucosamine-1-phosphate N-acetyltransferase / galactosamine-1-phosphate N-acetyltransferase: Ferp_2375.
Step 2: dTDP-glucose => dTDP-4-oxo-6-deoxy-D-glucose. Reaction R06513. No gene is listed for this step.
Step 3: dTDP-4-oxo-6-deoxy-D-glucose <=> dTDP-4-dehydro-beta-L-rhamnose (R06514, EC 5.1.3.13). Catalysed by dTDP-4-dehydrorhamnose 3,5-epimerase: Ferp_2401.
Step 4: dTDP-4-dehydro-beta-L-rhamnose => dTDP-L-rhamnose. dTDP-L-rhamnose + NADP+ <=> dTDP-4-dehydro-beta-L-rhamnose + NADPH + H+ (R02777, EC 1.1.1.133). Catalysed by dTDP-4-dehydrorhamnose reductase: Ferp_2397.

[Further reactions]
* D-Glucose 1-phosphate <=> D-Glucose 6-phosphate (R08639, EC 5.4.2.2). Catalysed by phosphomannomutase / phosphoglucomutase: Ferp_0104.
* D-Glucose 6-phosphate <=> 1D-myo-Inositol 3-phosphate (R07324, EC 5.5.1.4). Catalysed by myo-inositol-1-phosphate synthase: Ferp_0974.
* 1D-myo-Inositol 3-phosphate => myo-Inositol. 1D-myo-Inositol 3-phosphate + H2O <=> myo-Inositol + Orthophosphate (R01187, EC 3.1.3.25). Catalysed by myo-inositol-1(or 4)-monophosphatase: Ferp_0896.
